Glyoxylate cycle in Paraglaciecola polaris LMG 21857

Class: Carbohydrate metabolism. Proteins placed by automatic annotation (unreviewed entries).

Sub-pathway: (S)-malate from isocitrate
Step 2 of 2: malate synthase (EC 2.3.3.9). Genes: glcB (GPLA_3368, K6ZVD8)
  glyoxylate + acetyl-CoA + H2O = (S)-malate + CoA + H(+) [RHEA:18181]
